Organism: Ictidomys tridecemlineatus
Source: Rat Genome Database Pathway Ontology annotations
Evidence codes: ISO sequence orthology

Genes annotated directly (18):
- Pgm1 (phosphoglucomutase 1): ISO PMID:9549096
- Gyg1 (glycogenin 1): ISO PMID:10710493
- Ppp1ca (protein phosphatase 1 catalytic subunit alpha): ISO PMID:14715909; ISO PMID:7720853
- Ppp1r3d (protein phosphatase 1 regulatory subunit 3D): ISO PMID:11716774
- Ppp1r3c (protein phosphatase 1 regulatory subunit 3C): ISO PMID:11716774
- Pgm3 (phosphoglucomutase 3): ISO PMID:9549096
- Gsk3a (glycogen synthase kinase 3 alpha): ISO PMID:17530463
- Gys2 (glycogen synthase 2): ISO PMID:12297270; ISO PMID:15138155
- Ppp1cc (protein phosphatase 1 catalytic subunit gamma): ISO PMID:14715909
- Ppp1r3a (protein phosphatase 1 regulatory subunit 3A): ISO PMID:14715909
- Ppp1r3e (protein phosphatase 1 regulatory subunit 3E): ISO PMID:15752363
- Gck (glucokinase): ISO PMID:15138155
- Gbe1 (1,4-alpha-glucan branching enzyme 1): ISO PMID:6449198
- Gys1 (glycogen synthase 1): ISO PMID:12297270; ISO PMID:6449198
- Pgm2 (phosphoglucomutase 2): ISO PMID:9549096
- Ppp1cb (protein phosphatase 1 catalytic subunit beta): ISO PMID:14715909; ISO PMID:7720853
- Ppp1r3b (protein phosphatase 1 regulatory subunit 3B): ISO PMID:11716774; ISO PMID:14715909
- Gsk3b (glycogen synthase kinase 3 beta): ISO PMID:17530463

Pathway: glycogen biosynthetic pathway
Those metabolic reactions leading to the biosynthesis of glycogen, a highly branched polysaccharide. Glycogen is the storage form of glucose in the cell; it represents an energy reserve that can be mobilized when and where there is a need for glucose.
Identifier: PW:0000532
Parent terms: is a glycogen metabolic pathway; is a glucose storage pathway
